One subsystem of EMBL GEMs Roseovarius tolerans DSM 11457, a genome-scale metabolic model of Roseovarius tolerans DSM 11457: 15 reactions and 7 genes.
The model file names no subsystems; reactions are grouped by the subsystem or pathway that their identifiers have in BiGG, VMH, KEGG or MetaCyc, so a group may be only a fragment of its pathway.

reaction | equation | compartment | EC | gene rule | PMID
3-deoxy -D-manno-octulosonic -acid 8-phosphate synthase | D-Arabinose 5-phosphate + H2O + Phosphoenolpyruvate -> 3-Deoxy-D-manno-octulosonate 8-phosphate + Phosphate | cytosol | 2.5.1.55 | WP_074784438.1 | -
3-deoxy-manno-octulosonate-8-phosphatase | H2O + 3-Deoxy-D-manno-octulosonate 8-phosphate -> 3-Deoxy-D-manno-2-octulosonate + Phosphate | cytosol | 3.1.3.45 | - | -
3-deoxy-manno-octulosonate cytidylyltransferase | CTP + 3-Deoxy-D-manno-2-octulosonate -> CMP-3-deoxy-D-manno-octulosonate + Diphosphate | cytosol | 2.7.7.38 | WP_074785069.1 | -
3-deoxy-D-manno-octulosonic acid transferase | CMP-3-deoxy-D-manno-octulosonate + 2,3,2'3'-Tetrakis(beta-hydroxymyristoyl)-D-glucosaminyl-1,6-beta-D-glucosamine 1,4'-bisphosphate -> CMP + H+ + KDO-lipid IV(A) | cytosol | 2.4.99.12 | WP_074787784.1 | -
3-deoxy-D-manno-octulosonic acid transferase | CMP-3-deoxy-D-manno-octulosonate + KDO-lipid IV(A) -> CMP + H+ + KDO(2)-lipid IV(A) | cytosol | 2.4.99.13 | WP_074787784.1 | -
Endotoxin Synthesis (lauroyl transferase) | Dodecanoyl-ACP (n-C12:0ACP) + KDO(2)-lipid IV(A) -> Acyl carrier protein + KDO(2)-lipid IV(A) with laurate | cytosol | 2.3.1.241 | WP_074786389.1 | -
UDP-N-acetylglucosamine acyltransferase | (R)-3-Hydroxytetradecanoyl-[acyl-carrier protein] + UDP-N-acetyl-D-glucosamine <-> Acyl carrier protein + UDP-3-O-(3-hydroxytetradecanoyl)-N-acetylglucosamine | cytosol | 2.3.1.129 | - | -
UDP-3-O-acetylglucosamine deacetylase | H2O + UDP-3-O-(3-hydroxytetradecanoyl)-N-acetylglucosamine -> Acetate + UDP-3-O-(3-hydroxytetradecanoyl)-D-glucosamine | cytosol | 3.5.1.108 | - | -
UDP-3-O-(3-hydroxymyristoyl)glucosamine acyltransferase | (R)-3-Hydroxytetradecanoyl-[acyl-carrier protein] + UDP-3-O-(3-hydroxytetradecanoyl)-D-glucosamine -> Acyl carrier protein + H+ + UDP-2,3-bis(3-hydroxytetradecanoyl)glucosamine | cytosol | 2.3.1.191 | - | -
Lipid A disaccaride synthase | 2,3-Bis(3-hydroxytetradecanoyl)-beta-D-glucosaminyl 1-phosphate + UDP-2,3-bis(3-hydroxytetradecanoyl)glucosamine -> H+ + Lipid A Disaccharide + UDP | cytosol | 2.4.1.182 | - | -
Tetraacyldisaccharide 4'kinase | ATP + Lipid A Disaccharide -> ADP + H+ + 2,3,2'3'-Tetrakis(beta-hydroxymyristoyl)-D-glucosaminyl-1,6-beta-D-glucosamine 1,4'-bisphosphate | cytosol | 2.7.1.130 | WP_074787783.1 | -
UDP-sugar hydrolase | H2O + UDP-2,3-bis(3-hydroxytetradecanoyl)glucosamine -> 2 H+ + 2,3-Bis(3-hydroxytetradecanoyl)-beta-D-glucosaminyl 1-phosphate + UMP | cytosol | 3.6.1.54 | - | -
Endotoxin Synthesis (myristoyl transferase) | KDO(2)-lipid IV(A) with laurate + Myristoyl-ACP (n-C14:0ACP) -> Acyl carrier protein + KDO(2)-lipid (A) | cytosol | 2.3.1.243 | WP_050661446.1 | -
Lipid A transport via ABC system (periplasm) | ATP [cytosol] + H2O [cytosol] + KDO(2)-lipid (A) [cytosol] -> ADP [cytosol] + H+ [cytosol] + Phosphate [cytosol] + KDO(2)-lipid (A) [periplasm] | several | - | WP_074787304.1 | -
Lipid A transport via vector (periplasm to extracellular) | KDO(2)-lipid (A) [periplasm] -> KDO(2)-lipid (A) [extracellular space] | several | - | - | -

Genes: WP_074786389.1, WP_050661446.1, WP_074785069.1, WP_074784438.1, WP_074787304.1, WP_074787784.1, WP_074787783.1

Subsystem: Lipopolysaccharide Biosynthesis / Recycling